A KEGG organism pathway
Organism: Amycolatopsis japonica (Prokaryotes > Bacteria > Actinomycetota > Amycolatopsis)
The steps and any description are KEGG's general ones. This genome's genes are matched to them by orthology.

[Reactions]
* Homogentisate => 4-Maleylacetoacetate. Homogentisate + Oxygen <=> 4-Maleylacetoacetate (R02519, EC 1.13.11.5). Catalysed by homogentisate 1,2-dioxygenase: AJAP_00810.
* 4-Fumarylacetoacetate => Fumarate + Acetoacetate. Acetoacetate + Fumarate <=> 4-Fumarylacetoacetate + H2O (R01364, EC 3.7.1.2). Catalysed by fumarylacetoacetase: AJAP_13300.
* Acrylic acid => Propenoyl-CoA. Acetyl-CoA + Acrylic acid <=> Acetate + Propenoyl-CoA (R05509, EC 2.8.3.12). Catalysed by glutaconate CoA-transferase, subunit A: catI (AJAP_09320); glutaconate CoA-transferase, subunit B: catJ (AJAP_09325).
* Acrylamide => Acrylic acid. Acrylic acid + Ammonia <=> Acrylamide + H2O (R05551, EC 3.5.1.4). Catalysed by amidase: AJAP_04390, AJAP_16720, AJAP_17890, AJAP_23790, amiE (AJAP_30055), AJAP_33500, amiB (AJAP_37520).
* 2-Phenylacetamide => Phenylacetic acid. 2-Phenylacetamide + H2O <=> Phenylacetic acid + Ammonia (R02540, EC 3.5.1.4). Catalysed by amidase: AJAP_04390, AJAP_16720, AJAP_17890, AJAP_23790, amiE, AJAP_33500, amiB.

The pathway described above: Styrene degradation - Amycolatopsis japonica
KEGG pathway aja00643
Class: Metabolism > Xenobiotics biodegradation and metabolism
